Carbohydrate-active enzymes of one genome, by CAZy family (locus or protein name [GenBank protein]).
Glycoside Hydrolases (GH) in 4 proteins; GlycosylTransferases (GT) in 23 proteins

GH1 (2): YN1_8690 [BFI73882.1]; YN1_3400 (fragment) [BFI73353.1]
GH57 (1): YN1_4150 [BFI73428.1]
GH133 (1): YN1_4130 [BFI73426.1]
GT2 (10): YN1_0500 [BFI73063.1]; YN1_1180 [BFI73131.1]; YN1_7210 [BFI73734.1]; YN1_5330 [BFI73546.1]; YN1_3000 [BFI73313.1]; YN1_5350 [BFI73548.1]; YN1_7460 [BFI73759.1]; YN1_7420 [BFI73755.1]; YN1_7450 [BFI73758.1]; YN1_4930 [BFI73506.1]
GT3 (1): YN1_4180 [BFI73431.1]
GT4 (8): YN1_7320 [BFI73745.1]; YN1_1860 [BFI73199.1]; YN1_4140 [BFI73427.1]; YN1_6360 [BFI73649.1]; YN1_6330 [BFI73646.1]; YN1_7200 [BFI73733.1]; YN1_6350 (fragment) [BFI73648.1]; YN1_7430 [BFI73756.1]
GT35 (1): YN1_2400 (fragment) [BFI73253.1]
GTnc (3): YN1_7360 [BFI73749.1]; YN1_7490 (fragment) [BFI73762.1]; YN1_6340 [BFI73647.1]

The entry described above is Nanobdellota archaeon YN1.